EMBL GEMs Desulfotomaculum alcoholivorax DSM 16058: Membrane Lipid Metabolism
Organism: Desulfotomaculum alcoholivorax DSM 16058
51 reactions and 30 genes.
The model file names no subsystems; reactions are grouped by the subsystem or pathway that their identifiers have in BiGG, VMH, KEGG or MetaCyc, so a group may be only a fragment of its pathway.

1. Acyl-CoA dehydrogenase (butanoyl-CoA) (ACOAD1f), EC 1.3.99.3
   Butanoyl-CoA + FAD <-> Crotonoyl-CoA + FADH2  (cytosol)
   Genes: WP_027363966.1 or WP_027365158.1 or WP_027365310.1 or WP_034630303.1 or WP_051273341.1

2. 3-hydroxyacyl-CoA dehydratase (3-hydroxybutanoyl-CoA) (ECOAH1), EC 4.2.1.55
   (S)-3-Hydroxybutanoyl-CoA <-> Crotonoyl-CoA + H2O  (cytosol)
   Genes: WP_027363718.1 or WP_027363969.1 or WP_027365020.1 or WP_027365041.1 or WP_034629673.1 or WP_081411096.1

3. Acyl-CoA dehydrogenase (hexanoyl-CoA) (ACOAD2f), EC 1.3.99.3
   FAD + Hexanoyl-CoA (n-C6:0CoA) <-> FADH2 + Trans-Hex-2-enoyl-CoA  (cytosol)
   Genes: WP_027363966.1 or WP_027365158.1 or WP_027365310.1 or WP_034630303.1 or WP_051273341.1

4. 3-hydroxyacyl-CoA dehydratase (3-hydroxyhexanoyl-CoA) (ECOAH2), EC 4.2.1.74
   (S)-3-Hydroxyhexanoyl-CoA <-> H2O + Trans-Hex-2-enoyl-CoA  (cytosol)
   Genes: WP_027363718.1 or WP_027364495.1 or WP_027365020.1 or WP_027365041.1 or WP_027365637.1 or WP_034629673.1 or WP_081411096.1

5. Acyl-CoA dehydrogenase (octanoyl-CoA) (ACOAD3f), EC 1.3.99.3
   FAD + Octanoyl-CoA (n-C8:0CoA) <-> FADH2 + Trans-Oct-2-enoyl-CoA  (cytosol)
   Genes: WP_027363966.1 or WP_027365158.1 or WP_027365310.1 or WP_051273341.1

6. 3-hydroxyacyl-CoA dehydratase (3-hydroxyoctanoyl-CoA) (ECOAH3), EC 4.2.1.74
   (S)-3-Hydroxyoctanoyl-CoA <-> H2O + Trans-Oct-2-enoyl-CoA  (cytosol)
   Genes: WP_027363718.1 or WP_027364495.1 or WP_027365020.1 or WP_027365041.1 or WP_027365637.1 or WP_034629673.1 or WP_081411096.1

7. Acyl-CoA dehydrogenase (dodecanoyl-CoA) (ACOAD5f), EC 1.3.99.3
   Dodecanoyl-CoA (n-C12:0CoA) + FAD -> Trans-Dodec-2-enoyl-CoA + FADH2  (cytosol)
   Genes: WP_027363966.1 or WP_027365158.1 or WP_027365310.1 or WP_051273341.1

8. 3-hydroxyacyl-CoA dehydratase (3-hydroxydodecanoyl-CoA) (ECOAH5), EC 4.2.1.74
   (S)-3-Hydroxydodecanoyl-CoA <-> Trans-Dodec-2-enoyl-CoA + H2O  (cytosol)
   Genes: WP_027363718.1 or WP_027365020.1 or WP_027365041.1 or WP_034629673.1 or WP_081411096.1

9. Acyl-CoA dehydrogenase (tetradecanoyl-CoA) (ACOAD6f), EC 1.3.99.3
   FAD + Tetradecanoyl-CoA (n-C14:0CoA) <-> FADH2 + Trans-Tetradec-2-enoyl-CoA  (cytosol)
   Genes: WP_027363966.1 or WP_027365158.1 or WP_027365310.1 or WP_051273341.1

10. 3-cis-2-trans-enoyl-CoA isomerase (CTECOAI6), EC 5.3.3.8
   Tetradecenoyl-CoA (n-C14:1CoA) <-> Trans-Tetradec-2-enoyl-CoA  (cytosol)
   Genes: WP_027363718.1 or WP_027365020.1 or WP_027365041.1 or WP_034629673.1 or WP_081411096.1 or WP_081411109.1

11. 3-hydroxyacyl-CoA dehydratase (3-hydroxytetradecanoyl-CoA) (ECOAH6), EC 4.2.1.74
   (S)-3-Hydroxytetradecanoyl-CoA <-> H2O + Trans-Tetradec-2-enoyl-CoA  (cytosol)
   Genes: WP_027363718.1 or WP_027364495.1 or WP_027365020.1 or WP_027365041.1 or WP_027365637.1 or WP_034629673.1 or WP_081411096.1

12. Acyl-CoA dehydrogenase (octadecanoyl-CoA) (ACOAD8f)
   FAD + Stearoyl-CoA (n-C18:0CoA) <-> FADH2 + Trans-Octadec-2-enoyl-CoA  (cytosol)
   Genes: WP_027363966.1 or WP_027365158.1 or WP_027365310.1 or WP_051273341.1

13. 3-cis-2-trans-enoyl-CoA isomerase (CTECOAI8), EC 5.3.3.8
   Octadecenoyl-CoA (n-C18:1CoA) <-> Trans-Octadec-2-enoyl-CoA  (cytosol)
   Genes: WP_027363718.1 or WP_027365020.1 or WP_027365041.1 or WP_034629673.1 or WP_081411096.1 or WP_081411109.1

14. 3-hydroxyacyl-CoA dehydratase (3-hydroxyoctadecanoyl-CoA) (ECOAH8), EC 4.2.1.134
   (S)-3-Hydroxyoctadecanoyl-CoA <-> H2O + Trans-Octadec-2-enoyl-CoA  (cytosol)
   Genes: WP_027363718.1 or WP_027365020.1 or WP_027365041.1 or WP_034629673.1 or WP_081411096.1

15. 3-cis-2-trans-enoyl-CoA isomerase (CTECOAI7), EC 5.3.3.8
   Hexadecenoyl-CoA (n-C16:1CoA) <-> Trans-Hexadec-2-enoyl-CoA  (cytosol)
   Genes: WP_027363718.1 or WP_027365020.1 or WP_027365041.1 or WP_034629673.1 or WP_081411096.1 or WP_081411109.1

16. Acyl-CoA dehydrogenase (hexadecanoyl-CoA) (ACOAD7f), EC 1.3.99.3
   FAD + Palmitoyl-CoA (n-C16:0CoA) <-> FADH2 + Trans-Hexadec-2-enoyl-CoA  (cytosol)
   Genes: WP_027363966.1 or WP_027365158.1 or WP_027365310.1 or WP_051273341.1

17. 3-hydroxyacyl-CoA dehydratase (3-hydroxyhexadecanoyl-CoA) (ECOAH7), EC 4.2.1.74
   (S)-3-Hydroxyhexadecanoyl-CoA <-> H2O + Trans-Hexadec-2-enoyl-CoA  (cytosol)
   Genes: WP_027363718.1 or WP_027364495.1 or WP_027365020.1 or WP_027365041.1 or WP_027365637.1 or WP_034629673.1 or WP_081411096.1

18. Acetyl-CoA C-acetyltransferase (ACACT1r), EC 2.3.1.9
   2 Acetyl-CoA <-> Acetoacetyl-CoA + CoA  (cytosol)
   Genes: WP_027363720.1 or WP_027364244.1 or WP_027365129.1 or WP_027365636.1 or WP_027365639.1 or WP_027366160.1

19. 3-hydroxyacyl-CoA dehydrogenase (acetoacetyl-CoA) (HACD1), EC 1.1.1.35
   Acetoacetyl-CoA + H+ + NADH <-> (S)-3-Hydroxybutanoyl-CoA + NAD+  (cytosol)
   Genes: WP_027365036.1 or WP_027365128.1 or WP_027365635.1

20. 3-hydroxyacyl-CoA dehydrogenase (acetoacetyl-CoA) (HACD1i), EC 1.1.1.35
   (S)-3-Hydroxybutanoyl-CoA + NAD+ -> Acetoacetyl-CoA + H+ + NADH  (cytosol)
   Genes: WP_081411109.1

21. 3-ketoacyl-CoA thiolase (KAT1), EC 2.3.1.9
   Acetoacetyl-CoA + CoA -> 2 Acetyl-CoA  (cytosol)
   Genes: WP_027365639.1

22. Acetyl-CoA C-acyltransferase (butanoyl-CoA) (r) (ACACT2r), EC 2.3.1.9
   Acetyl-CoA + Butanoyl-CoA <-> 3-Oxohexanoyl-CoA + CoA  (cytosol)
   Genes: WP_027363720.1 or WP_027365129.1 or WP_027365189.1 or WP_027365639.1

23. 3-hydroxyacyl-CoA dehydrogenase (3-oxohexanoyl-CoA) (HACD2), EC 1.1.1.35
   3-Oxohexanoyl-CoA + H+ + NADH <-> (S)-3-Hydroxyhexanoyl-CoA + NAD+  (cytosol)
   Genes: WP_027365036.1 or WP_027365128.1 or WP_027365188.1 or WP_027365635.1

24. 3-hydroxyacyl-CoA dehydrogenase (3-oxohexanoyl-CoA) (HACD2i), EC 1.1.1.35
   (S)-3-Hydroxyhexanoyl-CoA + NAD+ -> 3-Oxohexanoyl-CoA + H+ + NADH  (cytosol)
   Genes: WP_081411109.1

25. Acetyl-CoA C-acyltransferase (hexanoyl-CoA) (r) (ACACT3r), EC 2.3.1.9
   Acetyl-CoA + Hexanoyl-CoA (n-C6:0CoA) <-> 3-Oxooctanoyl-CoA + CoA  (cytosol)
   Genes: WP_027365129.1 or WP_027365189.1 or WP_027365639.1

26. 3-hydroxyacyl-CoA dehydrogenase (3-oxooctanoyl-CoA) (HACD3), EC 1.1.1.35
   3-Oxooctanoyl-CoA + H+ + NADH <-> (S)-3-Hydroxyoctanoyl-CoA + NAD+  (cytosol)
   Genes: WP_027365036.1 or WP_027365128.1 or WP_027365188.1 or WP_027365635.1

27. 3-hydroxyacyl-CoA dehydrogenase (3-oxooctanoyl-CoA) (HACD3i), EC 1.1.1.35
   (S)-3-Hydroxyoctanoyl-CoA + NAD+ -> 3-Oxooctanoyl-CoA + H+ + NADH  (cytosol)
   Genes: WP_081411109.1

28. Acetyl-CoA C-acyltransferase (octanoyl-CoA) (r) (ACACT4r), EC 2.3.1.9
   Acetyl-CoA + Octanoyl-CoA (n-C8:0CoA) <-> 3-Oxodecanoyl-CoA + CoA  (cytosol)
   Genes: WP_027365129.1 or WP_027365189.1 or WP_027365639.1

29. 3-hydroxyacyl-CoA dehydrogenase (3-oxodecanoyl-CoA) (HACD4), EC 1.1.1.35
   3-Oxodecanoyl-CoA + H+ + NADH <-> (S)-3-Hydroxydecanoyl-CoA + NAD+  (cytosol)
   Genes: WP_027365036.1 or WP_027365128.1 or WP_027365188.1 or WP_027365635.1

30. 3-hydroxyacyl-CoA dehydratase (3-hydroxydecanoyl-CoA) (ECOAH4), EC 4.2.1.74
   (S)-3-Hydroxydecanoyl-CoA <-> Trans-Dec-2-enoyl-CoA + H2O  (cytosol)
   Genes: WP_027363718.1 or WP_027364495.1 or WP_027365020.1 or WP_027365041.1 or WP_027365637.1 or WP_034629673.1 or WP_081411096.1

31. Acyl-CoA dehydrogenase (decanoyl-CoA) (ACOAD4f), EC 1.3.99.3
   Decanoyl-CoA (n-C10:0CoA) + FAD <-> Trans-Dec-2-enoyl-CoA + FADH2  (cytosol)
   Genes: WP_027363966.1 or WP_027365158.1 or WP_027365310.1 or WP_051273341.1

32. 3-hydroxyacyl-CoA dehydrogenase (3-oxodecanoyl-CoA) (HACD4i), EC 1.1.1.35
   (S)-3-Hydroxydecanoyl-CoA + NAD+ -> 3-Oxodecanoyl-CoA + H+ + NADH  (cytosol)
   Genes: WP_081411109.1

33. Acetyl-CoA C-acyltransferase (dodecanoyl-CoA) (r) (ACACT6r), EC 2.3.1.9
   Acetyl-CoA + Dodecanoyl-CoA (n-C12:0CoA) <-> 3-Oxotetradecanoyl-CoA + CoA  (cytosol)
   Genes: WP_027365129.1 or WP_027365639.1

34. 3-hydroxyacyl-CoA dehydrogenase (3-oxotetradecanoyl-CoA) (HACD6), EC 1.1.1.35
   3-Oxotetradecanoyl-CoA + H+ + NADH <-> (S)-3-Hydroxytetradecanoyl-CoA + NAD+  (cytosol)
   Genes: WP_027365036.1 or WP_027365128.1 or WP_027365188.1 or WP_027365635.1

35. 3-hydroxyacyl-CoA dehydrogenase (3-oxotetradecanoyl-CoA) (HACD6i), EC 1.1.1.35
   (S)-3-Hydroxytetradecanoyl-CoA + NAD+ -> 3-Oxotetradecanoyl-CoA + H+ + NADH  (cytosol)
   Genes: WP_081411109.1

36. Acetyl-CoA C-acyltransferase (tetradecanoyl-CoA) (r) (ACACT7r), EC 2.3.1.9
   Acetyl-CoA + Tetradecanoyl-CoA (n-C14:0CoA) <-> 3-Oxohexadecanoyl-CoA + CoA  (cytosol)
   Genes: WP_027365129.1 or WP_027365189.1 or WP_027365639.1

37. 3-hydroxyacyl-CoA dehydrogenase (3-oxohexadecanoyl-CoA) (HACD7), EC 1.1.1.35
   3-Oxohexadecanoyl-CoA + H+ + NADH <-> (S)-3-Hydroxyhexadecanoyl-CoA + NAD+  (cytosol)
   Genes: WP_027365036.1 or WP_027365128.1 or WP_027365188.1 or WP_027365635.1

38. 3-hydroxyacyl-CoA dehydrogenase (3-oxohexadecanoyl-CoA) (HACD7i), EC 1.1.1.35
   (S)-3-Hydroxyhexadecanoyl-CoA + NAD+ -> 3-Oxohexadecanoyl-CoA + H+ + NADH  (cytosol)
   Genes: WP_081411109.1

39. Acetyl-CoA acyltransferase (hexadecanoyl-CoA), (r) (ACACT8r)
   3-Oxooctadecanoyl-CoA + CoA <-> Acetyl-CoA + Palmitoyl-CoA (n-C16:0CoA)  (cytosol)
   Genes: WP_027365129.1 or WP_027365639.1

40. Acetyl-CoA carboxylase (ACCOAC), EC 6.4.1.2
   Acetyl-CoA + ATP + Bicarbonate -> ADP + H+ + Malonyl-CoA + Phosphate  (cytosol)

41. Malonyl-CoA-ACP transacylase (MCOATA), EC 2.3.1.86
   Acyl carrier protein + Malonyl-CoA <-> CoA + Malonyl-[acyl-carrier protein]  (cytosol)
   Genes: WP_027363570.1 or (WP_027363568.1 and WP_027363570.1)

42. Beta-ketoacyl-ACP synthase (KAS14), EC 2.3.1.86
   Acetyl-ACP + H+ + Malonyl-[acyl-carrier protein] -> Acyl carrier protein + Acetoacetyl-ACP + CO2  (cytosol)
   Genes: WP_027363572.1 or WP_034629168.1 or (WP_027363572.1 and WP_034629168.1)

43. Acetyl-CoA ACP transacylase (ACOATA), EC 2.3.1.86
   Acyl carrier protein + Acetyl-CoA <-> Acetyl-ACP + CoA  (cytosol)
   Genes: WP_027363572.1 or WP_034629168.1

44. Beta-ketoacyl-ACP synthase (2) (KAS15), EC 2.3.1.180
   Acetyl-CoA + H+ + Malonyl-[acyl-carrier protein] -> Acetoacetyl-ACP + CO2 + CoA  (cytosol)
   Genes: WP_027363572.1 or WP_034629168.1 or (WP_027363572.1 and WP_034629168.1)

45. 3-hydroxy-myristoyl-ACP synthesis (KAS16)
   Dodecanoyl-ACP (n-C12:0ACP) + 2 H+ + Malonyl-[acyl-carrier protein] + NADPH -> (R)-3-Hydroxytetradecanoyl-[acyl-carrier protein] + Acyl carrier protein + CO2 + NADP+  (cytosol)
   Genes: WP_027363569.1 and WP_027363572.1 and WP_034629168.1

46. Malonyl-ACP decarboxylase (MACPD), EC 4.1.1.87
   H+ + Malonyl-[acyl-carrier protein] -> Acetyl-ACP + CO2  (cytosol)
   Genes: WP_027363572.1 or WP_034629168.1

47. Acetyl-CoA C-acyltransferase (decanoyl-CoA) (r) (ACACT5r), EC 2.3.1.9
   3-Oxododecanoyl-CoA + CoA -> Acetyl-CoA + Decanoyl-CoA (n-C10:0CoA)  (cytosol)
   Genes: WP_027365129.1 or WP_027365639.1

48. 3-hydroxyacyl-CoA dehydrogenase (3-oxododecanoyl-CoA) (HACD5), EC 1.1.1.35
   3-Oxododecanoyl-CoA + H+ + NADH <-> (S)-3-Hydroxydodecanoyl-CoA + NAD+  (cytosol)
   Genes: WP_027365036.1 or WP_027365128.1 or WP_027365188.1 or WP_027365635.1

49. 3-hydroxyacyl-CoA dehydrogenase (3-oxododecanoyl-CoA) (HACD5i), EC 1.1.1.35
   (S)-3-Hydroxydodecanoyl-CoA + NAD+ -> 3-Oxododecanoyl-CoA + H+ + NADH  (cytosol)
   Genes: WP_081411109.1

50. 3-hydroxyacyl-CoA dehydrogenase (3-oxooctadecanoyl-CoA), peroxisomal (HACD8), EC 1.1.1.35
   3-Oxooctadecanoyl-CoA + H+ + NADH <-> (S)-3-Hydroxyoctadecanoyl-CoA + NAD+  (cytosol)
   Genes: WP_027365036.1 or WP_027365128.1 or WP_027365635.1

51. 3-hydroxyacyl-CoA dehydrogenase (3-oxooctadecanoyl-CoA) (HACD8i), EC 1.1.1.35
   (S)-3-Hydroxyoctadecanoyl-CoA + NAD+ -> 3-Oxooctadecanoyl-CoA + H+ + NADH  (cytosol)
   Genes: WP_081411109.1